A KEGG organism pathway
Organism: Occallatibacter bavaricus (Prokaryotes > Bacteria > Acidobacteriota > Occallatibacter)
Projected from a reference pathway through KEGG orthologs, so not all of it need apply to this organism.
Only part of this genome's gene assignments is listed here.

Reactions
  N-Acetyl-alpha-D-glucosamine 1-phosphate => UDP-N-acetyl-alpha-D-glucosamine. UTP + N-Acetyl-alpha-D-glucosamine 1-phosphate <=> Diphosphate + UDP-N-acetyl-alpha-D-glucosamine (R00416, EC 2.7.7.23). Catalysed by bifunctional UDP-N-acetylglucosamine pyrophosphorylase / glucosamine-1-phosphate N-acetyltransferase: glmU (P8935_21610).

The pathway described above: O-Antigen nucleotide sugar biosynthesis - Occallatibacter bavaricus
KEGG pathway obv00541
Class: Metabolism > Glycan biosynthesis and metabolism
